# Morganella morganii NCTC12028

Carbohydrate-active enzymes of this genome, by CAZy family (locus or protein name [GenBank protein]).
Taxonomy ID: 582
Lineage: cellular organisms; Bacteria; Pseudomonadati; Pseudomonadota; Gammaproteobacteria; Enterobacterales; Morganellaceae; Morganella
Glycoside Hydrolases (GH) in 20 proteins; GlycosylTransferases (GT) in 29 proteins; Carbohydrate Esterases (CE) in 3 proteins; Auxiliary Activitys (AA) in 1 proteins; Carbohydrate-Binding Modules (CBM) in 3 proteins

GH2
  NCTC12028_01105 (EbgA) [SQL18636.1]
GH3
  NCTC12028_01395 (NagZ) [SQL23818.1]
  NCTC12028_03492 (YbbD) [SQL29977.1]
GH23
  NCTC12028_03018 (Emta_2) [SQL28027.1]
  NCTC12028_02550 (MltF) [SQL26649.1]
  NCTC12028_01712 (Emta_1) [SQL24255.1]
  NCTC12028_03440 (SlT) [SQL29835.1]
GH23+CBM50+CBM50
  NCTC12028_03091 (MltD) [SQL28387.1]
GH24
  NCTC12028_02343 [SQL25840.1]
  NCTC12028_02292 [SQL25687.1]
  NCTC12028_01440 [SQL23873.1]
  NCTC12028_01548 [SQL23981.1]
  NCTC12028_01488 [SQL23921.1]
  NCTC12028_01316 [SQL23670.1]
GH73
  NCTC12028_02438 (FlgJ) [SQL26160.1]
GH102
  NCTC12028_03347 (MltA) [SQL29474.1]
GH103
  NCTC12028_02071 (MltB) [SQL24754.1]
GHnc
  NCTC12028_00531 [SQL15717.1]
  NCTC12028_02116 [SQL24917.1]
  NCTC12028_01388 (YceG) [SQL23805.1]
GT2
  NCTC12028_02401 (Kfoc_1) [SQL26018.1]
  NCTC12028_01726 (ArnC) [SQL24278.1]
  NCTC12028_01682 (HyaD) [SQL24198.1]
  NCTC12028_03751 (Kfoc_2) [SQL30633.1]
  NCTC12028_03747 (SunS) [SQL30619.1]
GT4
  NCTC12028_02280 [SQL25653.1]
  NCTC12028_03743 [SQL30600.1]
  NCTC12028_03744 (RfaG) [SQL30603.1]
GT9
  NCTC12028_03740 (Rfaf_2) [SQL30591.1]
  NCTC12028_03741 (RfaC) [SQL30595.1]
  NCTC12028_03745 (RfaQ) [SQL30609.1]
GT19
  NCTC12028_03312 (LpxB) [SQL29375.1]
GT25
  NCTC12028_00755 (fragment) [SQL16663.1]
GT26
  NCTC12028_00258 (TagA) [SQL14498.1]
  NCTC12028_03726 (fragment) [SQL30562.1]
GT28
  NCTC12028_01016 (MurG) [SQL17985.1]
GT30
  NCTC12028_03746 (WaaA) [SQL30615.1]
GT51
  NCTC12028_03122 (MrcB) [SQL28545.1]
  NCTC12028_00774 (PonA) [SQL16777.1]
  NCTC12028_02520 (Pbpd_2) [SQL26554.1]
  NCTC12028_00073 (MrcA) [SQL14132.1]
  NCTC12028_00745 (Pbpd_1) [SQL16585.1]
GT56
  NCTC12028_00256 (WecF) [SQL14480.1]
GT83
  NCTC12028_01732 (Arnt_2) [SQL24289.1]
  NCTC12028_01729 (Arnt_1) [SQL24285.1]
GT119
  NCTC12028_02905 (MrdB) [SQL27610.1]
  NCTC12028_01015 (FtsW) [SQL17972.1]
GT120
  NCTC12028_00257 [SQL14485.1]
GT121
  NCTC12028_03750 (RfaL) [SQL30630.1]
CE9
  NCTC12028_02872 (Naga_2) [SQL27497.1]
  NCTC12028_00926 (Naga_1) [SQL17359.1]
CE11
  NCTC12028_01022 (LpxC) [SQL18043.1]
AA10
  NCTC12028_00034 (GbpA) [SQL13994.1]
CBM50
  NCTC12028_02102 (LytM) [SQL24882.1]
  NCTC12028_03280 (NlpD) [SQL29263.1]